# Stk3
Organism: Mus musculus (translated from human by orthology)
Modification: phosphorylation
Evidence: text mining, prediction, high-throughput screens or automatic expansion of pathway diagrams; not curated as such by hand; the effect may be indirect
Protein name: Serine/threonine-protein kinase 3

Proteins and sites reported downstream:
- Eif4enif1: Ser680 [PhosphoNetworks]; Ser920 [PhosphoNetworks]
- Prdx1: Thr90 [REACH; PMID 30678096]
- Raf1: Ser259 [RLIMS-P; PMID 20212043]
- Runx2: Ser342 [Sparser]; Ser426 [Sparser]
- Stk3: Tyr81 [RLIMS-P; PMID 22590567]; Thr336 [REACH; PMID 29063833]
- Wwtr1: Ser89 [PhosphoNetworks]; Ser93 [PhosphoNetworks]; Ser117 [PhosphoNetworks]